Pathway: Protein export - Rhizobium sullae
KEGG pathway rsul03060
Organism: Rhizobium sullae (Prokaryotes > Bacteria > Alphaproteobacteria > Rhizobium)
The steps and any description are KEGG's general ones. This genome's genes are matched to them by orthology.
Class: Genetic Information Processing > Folding, sorting and degradation

The protein export is the active transport of proteins from the cytoplasm to the exterior of the cell, or to the periplasmic compartment in Gram-negative bacteria. The sec dependent pathway is the general protein export system that transports newly synthesized proteins into or across the cell membrane. The translocation channel is formed from a conserved trimeric membrane protein complex, called the Sec61/SecY complex. The twin-arginine translocation (Tat) pathway is another protein transport system that transports folded proteins in bacteria, archaea, and chloroplasts. Many Tat systems comprise three functionally different membrane proteins, TatA, TatB, and TatC, but TatA and TatE seem to have overlapping functions, with TatA having by far the more important role.

## Genes
secY (N2599_09950): preprotein translocase subunit SecY [K03076]
secE (N2599_10125): preprotein translocase subunit SecE [K03073]
secG (N2599_08295): preprotein translocase subunit SecG [K03075]
secD (N2599_01200): protein translocase subunit SecD [K12257]
secDF (N2599_09685): protein translocase subunit SecDF [K12257]
yajC (N2599_09690): preprotein translocase subunit YajC [K03210]
yidC (N2599_00375): membrane protein insertase YidC [K03217]
secA (N2599_16035): preprotein translocase subunit SecA [K03070; EC 7.4.2.8]
secB (N2599_18090): protein-export chaperone SecB [K03071]
ffh (N2599_16920): signal recognition particle protein [K03106; EC 3.6.5.4]
ffs (N2599_18900): signal recognition particle sRNA small type [K01983]
ftsY (N2599_16900): signal recognition particle-docking protein FtsY [K03110]
N2599_09730: twin-arginine translocase TatA/TatE family subunit [K03116]
N2599_26490: twin-arginine translocase TatA/TatE family subunit [K03116]
tatB (N2599_09725): Sec-independent protein translocase protein TatB [K03117]
tatC (N2599_09720): twin-arginine translocase subunit TatC [K03118]
lepB (N2599_04225): signal peptidase I [K03100; EC 3.4.21.89]
lspA (N2599_00205): signal peptidase II [K03101; EC 3.4.23.36]
